Clusters of the STRING functional association network
Organism: Ophiocordyceps sp. camponotisaundersi
Each line gives the genes, then the name.

CP533_3304 (Obg-like ATPase 1); CP533_2977 (Tyrosine--tRNA ligase); CP533_1077 (tRNA-synt_1e domain-containing protein); CP533_2573 (Lysine--tRNA ligase); CP533_4149 (AA_TRNA_LIGASE_II domain-containing protein); CP533_1333 (Uncharacterized protein); CP533_0462 (Uncharacterized protein); CP533_5612 (Uncharacterized protein); CP533_5669 (AA_TRNA_LIGASE_II domain-containing protein); CP533_4045 (Uncharacterized protein); CP533_3068 (AA_TRNA_LIGASE_II domain-containing protein); CP533_4602 (Uncharacterized protein); CP533_0786 (Uncharacterized protein); CP533_1334 (Uncharacterized protein); CP533_5689 (Uncharacterized protein); CP533_5724 (Uncharacterized protein); CP533_5982 (OBG-type G domain-containing protein); CP533_4122 (AA_TRNA_LIGASE_II domain-containing protein); CP533_1324 (AA_TRNA_LIGASE_II domain-containing protein); CP533_0732 (N-acetyltransferase domain-containing protein); CP533_4999 (AA_TRNA_LIGASE_II domain-containing protein); CP533_0311 (B5 domain-containing protein); CP533_0598 (Uncharacterized protein); CP533_2286 (Uncharacterized protein); CP533_3851 (AA_TRNA_LIGASE_II domain-containing protein); CP533_4992 (Uncharacterized protein); CP533_1222 (AA_TRNA_LIGASE_II domain-containing protein); CP533_3188 (Uncharacterized protein); CP533_0680 (Uncharacterized protein); GUF1 (Translation factor GUF1, mitochondrial); CP533_3807 (Uncharacterized protein); CP533_2666 (Uncharacterized protein); CP533_2697 (tRNA-synt_1c domain-containing protein); CP533_5362 (CFEM domain-containing protein); CP533_0586 (Tyrosine--tRNA ligase); CP533_0592 (tRNA-synt_1g domain-containing protein); CP533_2220 (Uncharacterized protein); CP533_2151 (AA_TRNA_LIGASE_II domain-containing protein); CP533_6729 (CTP synthase); CP533_1912 (AA_TRNA_LIGASE_II domain-containing protein) -> tRNA aminoacylation for protein translation
CP533_2977 (Tyrosine--tRNA ligase); CP533_1077 (tRNA-synt_1e domain-containing protein); CP533_2573 (Lysine--tRNA ligase); CP533_4149 (AA_TRNA_LIGASE_II domain-containing protein); CP533_1333 (Uncharacterized protein); CP533_5612 (Uncharacterized protein); CP533_5669 (AA_TRNA_LIGASE_II domain-containing protein); CP533_4045 (Uncharacterized protein); CP533_3068 (AA_TRNA_LIGASE_II domain-containing protein); CP533_0786 (Uncharacterized protein); CP533_1334 (Uncharacterized protein); CP533_5689 (Uncharacterized protein); CP533_5724 (Uncharacterized protein); CP533_1324 (AA_TRNA_LIGASE_II domain-containing protein); CP533_0732 (N-acetyltransferase domain-containing protein); CP533_4999 (AA_TRNA_LIGASE_II domain-containing protein); CP533_0598 (Uncharacterized protein); CP533_2286 (Uncharacterized protein); CP533_3851 (AA_TRNA_LIGASE_II domain-containing protein); CP533_4992 (Uncharacterized protein); CP533_1222 (AA_TRNA_LIGASE_II domain-containing protein); CP533_3188 (Uncharacterized protein); CP533_0680 (Uncharacterized protein); CP533_3807 (Uncharacterized protein); CP533_2666 (Uncharacterized protein); CP533_2697 (tRNA-synt_1c domain-containing protein); CP533_0586 (Tyrosine--tRNA ligase); CP533_0592 (tRNA-synt_1g domain-containing protein); CP533_2220 (Uncharacterized protein); CP533_2151 (AA_TRNA_LIGASE_II domain-containing protein); CP533_1912 (AA_TRNA_LIGASE_II domain-containing protein) -> tRNA aminoacylation for protein translation
CP533_2977 (Tyrosine--tRNA ligase); CP533_1077 (tRNA-synt_1e domain-containing protein); CP533_2573 (Lysine--tRNA ligase); CP533_4149 (AA_TRNA_LIGASE_II domain-containing protein); CP533_1333 (Uncharacterized protein); CP533_5612 (Uncharacterized protein); CP533_4045 (Uncharacterized protein); CP533_1334 (Uncharacterized protein); CP533_1324 (AA_TRNA_LIGASE_II domain-containing protein); CP533_0732 (N-acetyltransferase domain-containing protein); CP533_2286 (Uncharacterized protein); CP533_3851 (AA_TRNA_LIGASE_II domain-containing protein); CP533_4992 (Uncharacterized protein); CP533_3188 (Uncharacterized protein); CP533_0680 (Uncharacterized protein); CP533_3807 (Uncharacterized protein); CP533_2697 (tRNA-synt_1c domain-containing protein); CP533_0586 (Tyrosine--tRNA ligase); CP533_0592 (tRNA-synt_1g domain-containing protein); CP533_2220 (Uncharacterized protein); CP533_2151 (AA_TRNA_LIGASE_II domain-containing protein); CP533_1912 (AA_TRNA_LIGASE_II domain-containing protein) -> tRNA Aminoacylation
CP533_2573 (Lysine--tRNA ligase); CP533_4149 (AA_TRNA_LIGASE_II domain-containing protein); CP533_5612 (Uncharacterized protein); CP533_4045 (Uncharacterized protein); CP533_1334 (Uncharacterized protein); CP533_0732 (N-acetyltransferase domain-containing protein); CP533_2286 (Uncharacterized protein); CP533_3851 (AA_TRNA_LIGASE_II domain-containing protein); CP533_4992 (Uncharacterized protein); CP533_3188 (Uncharacterized protein); CP533_0680 (Uncharacterized protein); CP533_3807 (Uncharacterized protein); CP533_2697 (tRNA-synt_1c domain-containing protein); CP533_0592 (tRNA-synt_1g domain-containing protein); CP533_2220 (Uncharacterized protein); CP533_2151 (AA_TRNA_LIGASE_II domain-containing protein) -> Selenoamino acid metabolism, and Aminoacyl-tRNA synthetase
CP533_5612 (Uncharacterized protein); CP533_2286 (Uncharacterized protein); CP533_3188 (Uncharacterized protein); CP533_0680 (Uncharacterized protein); CP533_3807 (Uncharacterized protein); CP533_0592 (tRNA-synt_1g domain-containing protein); CP533_2151 (AA_TRNA_LIGASE_II domain-containing protein) -> Selenoamino acid metabolism
CP533_4149 (AA_TRNA_LIGASE_II domain-containing protein); CP533_4045 (Uncharacterized protein); CP533_1334 (Uncharacterized protein); CP533_0732 (N-acetyltransferase domain-containing protein); CP533_2697 (tRNA-synt_1c domain-containing protein); CP533_2220 (Uncharacterized protein) -> Aminoacyl-tRNA synthetase, class Ia, anticodon-binding, and prolyl-tRNA aminoacylation
CP533_5669 (AA_TRNA_LIGASE_II domain-containing protein); CP533_3068 (AA_TRNA_LIGASE_II domain-containing protein); CP533_0786 (Uncharacterized protein); CP533_5689 (Uncharacterized protein); CP533_5724 (Uncharacterized protein) -> Tryptophan-tRNA ligase, and Serine-tRNA ligase, type1
CP533_3304 (Obg-like ATPase 1); CP533_4602 (Uncharacterized protein); CP533_5982 (OBG-type G domain-containing protein); GUF1 (Translation factor GUF1, mitochondrial); CP533_6729 (CTP synthase) -> OBG-type guanine nucleotide-binding (G) domain, and MIT domain
CP533_0886 (GPI-anchored wall transfer protein); CP533_2969 (AA_TRNA_LIGASE_II domain-containing protein); CP533_6501 (GPI mannosyltransferase 1); CP533_3287 (AA_TRNA_LIGASE_II domain-containing protein); CP533_6490 (FHA domain-containing protein) -> Threonine-tRNA ligase, class IIa, and alpha-1,4-mannosyltransferase activity
CP533_3299 (Uncharacterized protein); CP533_0934 (CRIB domain-containing protein); CP533_4828 (Uncharacterized protein); CP533_2842 (DJ-1_PfpI domain-containing protein); CP533_3786 (Uncharacterized protein) -> Myosin II complex, and Actin filament bundle
CP533_3640 (25S rRNA adenine-N(1) methyltransferase); CP533_3686 (SGL domain-containing protein); CP533_1965 (Exonuclease domain-containing protein); CP533_6295 (Uncharacterized protein); CP533_6080 (SGL domain-containing protein) -> SMP-30/Gluconolactonase/LRE-like region, and RNA exonuclease REXO1/REXO3/REXO4-like
CP533_6919 (F-box domain-containing protein); CP533_3019 (Tr-type G domain-containing protein); CP533_2371 (DUF775 domain-containing protein); CP533_6927 (Uncharacterized protein); CP533_3601 (Uncharacterized protein); CP533_3224 (Uncharacterized protein); CP533_4691 (Uncharacterized protein); CP533_2972 (Uncharacterized protein); CP533_5560 (Uncharacterized protein); CP533_0455 (HSF_DOMAIN domain-containing protein); CP533_1951 (Uncharacterized protein); CP533_2322 (Uncharacterized protein); CP533_4684 (Uncharacterized protein); CP533_5983 (J domain-containing protein); CP533_3106 (Aha1_N domain-containing protein); CP533_2321 (HSF_DOMAIN domain-containing protein); CP533_1405 (J domain-containing protein); CP533_0859 (J domain-containing protein); CP533_6831 (Uncharacterized protein); CP533_0066 (Uncharacterized protein); CP533_1992 (Uncharacterized protein); CP533_2669 (Uncharacterized protein); CP533_3995 (Uncharacterized protein); CP533_6084 (T5orf172 domain-containing protein); CP533_6368 (ADF-H domain-containing protein); CP533_3088 (Uncharacterized protein); CP533_2674 (Uncharacterized protein); CP533_3151 (Uncharacterized protein); CP533_4871 (J domain-containing protein); CP533_0540 (Uncharacterized protein); CP533_3958 (Uncharacterized protein); CP533_2260 (Uncharacterized protein); CP533_3998 (Uncharacterized protein); CP533_2255 (Uncharacterized protein); CP533_2314 (CS domain-containing protein); CP533_2175 (Uncharacterized protein); CP533_2414 (J domain-containing protein); CP533_3898 (BAG domain-containing protein); CP533_2258 (J domain-containing protein); CP533_0171 (J domain-containing protein); CP533_6554 (HpcH_HpaI domain-containing protein); CP533_3959 (J domain-containing protein); CP533_2086 (Response regulatory domain-containing protein); CP533_2713 (Uncharacterized protein); CP533_5033 (Uncharacterized protein); CP533_1850 (Uncharacterized protein); CP533_3792 (Uncharacterized protein); CP533_3531 (Uncharacterized protein); CP533_1801 (Uncharacterized protein); CP533_0604 (J domain-containing protein); CP533_1824 (Uncharacterized protein); CP533_5382 (Uncharacterized protein); CP533_5861 (J domain-containing protein) -> Mixed, incl. DnaJ domain, and Heat shock protein 70 family
CP533_6919 (F-box domain-containing protein); CP533_3019 (Tr-type G domain-containing protein); CP533_2371 (DUF775 domain-containing protein); CP533_6927 (Uncharacterized protein); CP533_3601 (Uncharacterized protein); CP533_3224 (Uncharacterized protein); CP533_4691 (Uncharacterized protein); CP533_2972 (Uncharacterized protein); CP533_5560 (Uncharacterized protein); CP533_0455 (HSF_DOMAIN domain-containing protein); CP533_1951 (Uncharacterized protein); CP533_2322 (Uncharacterized protein); CP533_5983 (J domain-containing protein); CP533_3106 (Aha1_N domain-containing protein); CP533_1405 (J domain-containing protein); CP533_0859 (J domain-containing protein); CP533_6831 (Uncharacterized protein); CP533_0066 (Uncharacterized protein); CP533_1992 (Uncharacterized protein); CP533_3995 (Uncharacterized protein); CP533_6084 (T5orf172 domain-containing protein); CP533_6368 (ADF-H domain-containing protein); CP533_3088 (Uncharacterized protein); CP533_3151 (Uncharacterized protein); CP533_4871 (J domain-containing protein); CP533_0540 (Uncharacterized protein); CP533_3958 (Uncharacterized protein); CP533_3998 (Uncharacterized protein); CP533_2255 (Uncharacterized protein); CP533_2314 (CS domain-containing protein); CP533_2175 (Uncharacterized protein); CP533_2414 (J domain-containing protein); CP533_3898 (BAG domain-containing protein); CP533_2258 (J domain-containing protein); CP533_0171 (J domain-containing protein); CP533_6554 (HpcH_HpaI domain-containing protein); CP533_3959 (J domain-containing protein); CP533_2086 (Response regulatory domain-containing protein); CP533_2713 (Uncharacterized protein); CP533_1850 (Uncharacterized protein); CP533_3792 (Uncharacterized protein); CP533_3531 (Uncharacterized protein); CP533_1801 (Uncharacterized protein); CP533_0604 (J domain-containing protein); CP533_1824 (Uncharacterized protein); CP533_5382 (Uncharacterized protein) -> Heat shock protein binding, and Regulation of HSF1-mediated heat shock response
CP533_6919 (F-box domain-containing protein); CP533_3019 (Tr-type G domain-containing protein); CP533_6927 (Uncharacterized protein); CP533_3601 (Uncharacterized protein); CP533_4691 (Uncharacterized protein); CP533_2972 (Uncharacterized protein); CP533_0455 (HSF_DOMAIN domain-containing protein); CP533_1951 (Uncharacterized protein); CP533_2322 (Uncharacterized protein); CP533_5983 (J domain-containing protein); CP533_3106 (Aha1_N domain-containing protein); CP533_1405 (J domain-containing protein); CP533_0859 (J domain-containing protein); CP533_6831 (Uncharacterized protein); CP533_0066 (Uncharacterized protein); CP533_1992 (Uncharacterized protein); CP533_3995 (Uncharacterized protein); CP533_6084 (T5orf172 domain-containing protein); CP533_6368 (ADF-H domain-containing protein); CP533_3088 (Uncharacterized protein); CP533_3151 (Uncharacterized protein); CP533_0540 (Uncharacterized protein); CP533_3958 (Uncharacterized protein); CP533_3998 (Uncharacterized protein); CP533_2255 (Uncharacterized protein); CP533_2314 (CS domain-containing protein); CP533_2175 (Uncharacterized protein); CP533_2414 (J domain-containing protein); CP533_3898 (BAG domain-containing protein); CP533_2258 (J domain-containing protein); CP533_0171 (J domain-containing protein); CP533_3959 (J domain-containing protein); CP533_2086 (Response regulatory domain-containing protein); CP533_2713 (Uncharacterized protein); CP533_1850 (Uncharacterized protein); CP533_3792 (Uncharacterized protein); CP533_1801 (Uncharacterized protein); CP533_0604 (J domain-containing protein); CP533_1824 (Uncharacterized protein); CP533_5382 (Uncharacterized protein) -> Mixed, incl. Heat shock protein binding, and Heat shock protein 70 family
CP533_6919 (F-box domain-containing protein); CP533_3019 (Tr-type G domain-containing protein); CP533_6927 (Uncharacterized protein); CP533_4691 (Uncharacterized protein); CP533_2972 (Uncharacterized protein); CP533_0455 (HSF_DOMAIN domain-containing protein); CP533_1951 (Uncharacterized protein); CP533_2322 (Uncharacterized protein); CP533_3106 (Aha1_N domain-containing protein); CP533_1405 (J domain-containing protein); CP533_0859 (J domain-containing protein); CP533_0066 (Uncharacterized protein); CP533_3995 (Uncharacterized protein); CP533_6368 (ADF-H domain-containing protein); CP533_3088 (Uncharacterized protein); CP533_3151 (Uncharacterized protein); CP533_0540 (Uncharacterized protein); CP533_3958 (Uncharacterized protein); CP533_3998 (Uncharacterized protein); CP533_2255 (Uncharacterized protein); CP533_2314 (CS domain-containing protein); CP533_2175 (Uncharacterized protein); CP533_2414 (J domain-containing protein); CP533_3898 (BAG domain-containing protein); CP533_2086 (Response regulatory domain-containing protein); CP533_2713 (Uncharacterized protein); CP533_1850 (Uncharacterized protein); CP533_1801 (Uncharacterized protein); CP533_0604 (J domain-containing protein); CP533_1824 (Uncharacterized protein); CP533_5382 (Uncharacterized protein) -> Mixed, incl. Heat shock protein binding, and Heat shock protein 70 family
CP533_6919 (F-box domain-containing protein); CP533_6927 (Uncharacterized protein); CP533_2972 (Uncharacterized protein); CP533_0455 (HSF_DOMAIN domain-containing protein); CP533_1951 (Uncharacterized protein); CP533_3106 (Aha1_N domain-containing protein); CP533_0859 (J domain-containing protein); CP533_0066 (Uncharacterized protein); CP533_6368 (ADF-H domain-containing protein); CP533_3088 (Uncharacterized protein); CP533_3151 (Uncharacterized protein); CP533_0540 (Uncharacterized protein); CP533_3958 (Uncharacterized protein); CP533_3998 (Uncharacterized protein); CP533_2255 (Uncharacterized protein); CP533_2314 (CS domain-containing protein); CP533_2414 (J domain-containing protein); CP533_2086 (Response regulatory domain-containing protein); CP533_2713 (Uncharacterized protein); CP533_1850 (Uncharacterized protein); CP533_1801 (Uncharacterized protein); CP533_0604 (J domain-containing protein); CP533_5382 (Uncharacterized protein) -> Heat shock protein binding, and Heat shock protein 70 family
CP533_2972 (Uncharacterized protein); CP533_0455 (HSF_DOMAIN domain-containing protein); CP533_1951 (Uncharacterized protein); CP533_3106 (Aha1_N domain-containing protein); CP533_3088 (Uncharacterized protein); CP533_3151 (Uncharacterized protein); CP533_0540 (Uncharacterized protein); CP533_3998 (Uncharacterized protein); CP533_2255 (Uncharacterized protein); CP533_2314 (CS domain-containing protein); CP533_2414 (J domain-containing protein); CP533_2086 (Response regulatory domain-containing protein); CP533_2713 (Uncharacterized protein); CP533_1850 (Uncharacterized protein); CP533_0604 (J domain-containing protein); CP533_5382 (Uncharacterized protein) -> Mixed, incl. Heat shock protein binding, and Heat shock factor
CP533_2972 (Uncharacterized protein); CP533_1951 (Uncharacterized protein); CP533_3106 (Aha1_N domain-containing protein); CP533_3088 (Uncharacterized protein); CP533_3151 (Uncharacterized protein); CP533_0540 (Uncharacterized protein); CP533_3998 (Uncharacterized protein); CP533_2255 (Uncharacterized protein); CP533_2414 (J domain-containing protein); CP533_2713 (Uncharacterized protein); CP533_0604 (J domain-containing protein) -> Mixed, incl. Chaperone DnaJ, C-terminal, and Heat shock protein 70, conserved site
CP533_2972 (Uncharacterized protein); CP533_1951 (Uncharacterized protein); CP533_3151 (Uncharacterized protein); CP533_3998 (Uncharacterized protein); CP533_2255 (Uncharacterized protein); CP533_0604 (J domain-containing protein) -> Heat shock protein 70, conserved site, and Chaperone DnaJ, C-terminal
CP533_0455 (HSF_DOMAIN domain-containing protein); CP533_2314 (CS domain-containing protein); CP533_2086 (Response regulatory domain-containing protein); CP533_1850 (Uncharacterized protein); CP533_5382 (Uncharacterized protein) -> Heat shock factor, and TSC1-TSC2 complex
CP533_3601 (Uncharacterized protein); CP533_6831 (Uncharacterized protein); CP533_1992 (Uncharacterized protein); CP533_2258 (J domain-containing protein); CP533_0171 (J domain-containing protein) -> Protein folding in endoplasmic reticulum, and De novo protein folding
CP533_1472 (Uncharacterized protein); CP533_3608 (ATP-dependent Clp protease proteolytic subunit); PIM1 (Lon protease homolog, mitochondrial); CP533_4961 (Uncharacterized protein); CP533_2284 (SHSP domain-containing protein); CP533_1718 (Lon protease homolog 2, peroxisomal); CP533_5870 (Uncharacterized protein) -> Clp ATPase, C-terminal, and Lon protease
CP533_1519 (Uncharacterized protein); CP533_3293 (PPIase cyclophilin-type domain-containing protein); CP533_0033 (Thioredoxin domain-containing protein); CP533_4683 (Glutaredoxin domain-containing protein); CP533_4346 (Uncharacterized protein); CP533_3853 (Thioredoxin reductase); CP533_0072 (Uncharacterized protein); CP533_1432 (Thioredoxin); CP533_4088 (Autophagy-related protein); CP533_5619 (Pyr_redox_2 domain-containing protein); CP533_3288 (Protein disulfide-isomerase); CP533_1221 (Thioredoxin domain-containing protein); CP533_2644 (Uncharacterized protein); CP533_2736 (Arrestin_C domain-containing protein) -> Protein disulfide isomerase activity, and Protein-disulfide reductase activity
CP533_0033 (Thioredoxin domain-containing protein); CP533_4346 (Uncharacterized protein); CP533_0072 (Uncharacterized protein); CP533_3288 (Protein disulfide-isomerase); CP533_2644 (Uncharacterized protein); CP533_2736 (Arrestin_C domain-containing protein) -> Protein disulfide isomerase activity, and Thiol oxidase activity
CP533_4683 (Glutaredoxin domain-containing protein); CP533_3853 (Thioredoxin reductase); CP533_1432 (Thioredoxin); CP533_5619 (Pyr_redox_2 domain-containing protein); CP533_1221 (Thioredoxin domain-containing protein) -> Redox-active center, and Golgi lumen
CP533_0874 (Uncharacterized protein); CP533_3015 (Uncharacterized protein); CP533_6334 (Uncharacterized protein); CP533_6320 (DUF4470 domain-containing protein); CP533_3922 (Uncharacterized protein); CP533_6686 (Uncharacterized protein); CP533_0370 (Polysacc_synt_4 domain-containing protein); CP533_4140 (Uncharacterized protein); CP533_1444 (Uncharacterized protein); CP533_3237 (Uncharacterized protein); CP533_6340 (Prefoldin subunit 3); CP533_2652 (Uncharacterized protein); CP533_5728 (T-complex protein 1 subunit gamma); CP533_2449 (Uncharacterized protein); CP533_2084 (T-complex protein 1 subunit eta); CP533_5526 (Uncharacterized protein); CP533_2271 (T-complex protein 1 subunit delta); CP533_3456 (Uncharacterized protein); CP533_2182 (Uncharacterized protein); CP533_3454 (Phosducin domain-containing protein); CP533_2757 (Phosducin domain-containing protein); CP533_1589 (Uncharacterized protein) -> Chaperonin-mediated protein folding, and Phosducin
CP533_3015 (Uncharacterized protein); CP533_6334 (Uncharacterized protein); CP533_6320 (DUF4470 domain-containing protein); CP533_6686 (Uncharacterized protein); CP533_4140 (Uncharacterized protein); CP533_1444 (Uncharacterized protein); CP533_6340 (Prefoldin subunit 3); CP533_5728 (T-complex protein 1 subunit gamma); CP533_2084 (T-complex protein 1 subunit eta); CP533_5526 (Uncharacterized protein); CP533_2271 (T-complex protein 1 subunit delta); CP533_3456 (Uncharacterized protein); CP533_2182 (Uncharacterized protein); CP533_3454 (Phosducin domain-containing protein); CP533_2757 (Phosducin domain-containing protein) -> Chaperonin-mediated protein folding
CP533_3015 (Uncharacterized protein); CP533_6320 (DUF4470 domain-containing protein); CP533_6686 (Uncharacterized protein); CP533_5728 (T-complex protein 1 subunit gamma); CP533_2084 (T-complex protein 1 subunit eta); CP533_5526 (Uncharacterized protein); CP533_2271 (T-complex protein 1 subunit delta); CP533_2182 (Uncharacterized protein) -> Chaperonin-containing T-complex
CP533_3911 (E3 ubiquitin-protein ligase); CP533_3952 (Uncharacterized protein); CP533_3033 (Uncharacterized protein); CP533_6007 (Uncharacterized protein); CP533_5962 (Uncharacterized protein); CP533_4424 (Uncharacterized protein); CP533_4732 (Uncharacterized protein); CP533_5500 (Pyruvate carboxyltransferase domain-containing protein); CP533_1008 (Uncharacterized protein); CP533_5014 (HET domain-containing protein); CP533_0723 (Uncharacterized protein); CP533_2347 (Uncharacterized protein); CP533_4182 (CDT1_C domain-containing protein); CP533_0810 (Calponin-homology (CH) domain-containing protein); CP533_6773 (PBP_domain domain-containing protein); CP533_1147 (Uncharacterized protein) -> Mostly uncharacterized, incl. ERMES complex, and Alpha tubulin
CP533_3952 (Uncharacterized protein); CP533_3033 (Uncharacterized protein); CP533_6007 (Uncharacterized protein); CP533_4424 (Uncharacterized protein); CP533_4732 (Uncharacterized protein); CP533_5500 (Pyruvate carboxyltransferase domain-containing protein); CP533_5014 (HET domain-containing protein); CP533_0810 (Calponin-homology (CH) domain-containing protein); CP533_6773 (PBP_domain domain-containing protein); CP533_1147 (Uncharacterized protein) -> Mixed, incl. Alpha tubulin, and Calponin homology domain
CP533_3952 (Uncharacterized protein); CP533_3033 (Uncharacterized protein); CP533_5500 (Pyruvate carboxyltransferase domain-containing protein); CP533_5014 (HET domain-containing protein); CP533_0810 (Calponin-homology (CH) domain-containing protein) -> Mixed, incl. Alpha tubulin, and Calponin homology domain
CP533_0899 (Uncharacterized protein); CP533_6870 (Uncharacterized protein); CP533_1473 (Tr-type G domain-containing protein); CP533_4472 (C2H2-type domain-containing protein); CP533_0868 (Small nuclear ribonucleoprotein E); CP533_4035 (Uncharacterized protein); CP533_2965 (Small nuclear ribonucleoprotein G); CP533_3316 (Uncharacterized protein); CP533_1075 (Small nuclear ribonucleoprotein Sm D3); CP533_1583 (Uncharacterized protein); CP533_5239 (MPN domain-containing protein); CP533_4370 (Uncharacterized protein); CP533_0852 (Sm domain-containing protein); CP533_0756 (SF3b1 domain-containing protein); CP533_0767 (Sm domain-containing protein); CP533_3342 (Ubiquitin-like domain-containing protein); CP533_6022 (Small nuclear ribonucleoprotein Sm D2); CP533_2536 (Uncharacterized protein); CP533_1529 (WW domain-containing protein); CP533_3104 (SEC63 domain-containing protein); CP533_3034 (zf-U1 domain-containing protein); CP533_4060 (Matrin-type domain-containing protein); CP533_3334 (CPSF_A domain-containing protein); CP533_3266 (Nop domain-containing protein); CP533_6170 (Uncharacterized protein); CP533_4098 (Uncharacterized protein); CP533_3860 (Peptidyl-prolyl cis-trans isomerase); CP533_4417 (MFAP1 domain-containing protein); CP533_6530 (Tr-type G domain-containing protein); CP533_1585 (Sm domain-containing protein); CP533_4795 (WD_REPEATS_REGION domain-containing protein); CP533_1374 (PSP domain-containing protein); CP533_2285 (RRM domain-containing protein); CP533_2883 (RRM domain-containing protein); CP533_5527 (Uncharacterized protein); CP533_5050 (Splicing factor subunit); CP533_4982 (Nuclear cap-binding protein subunit 2); CP533_0106 (Uncharacterized protein); SLX1 (Structure-specific endonuclease subunit SLX1); CP533_2634 (Uncharacterized protein); CP533_3445 (Uncharacterized protein); CP533_5877 (Uncharacterized protein); CP533_5135 (Uncharacterized protein); CP533_1172 (WD_REPEATS_REGION domain-containing protein); CP533_2504 (U1 small nuclear ribonucleoprotein C); CP533_1923 (Spliceosomal protein DIB1); CP533_5114 (Uncharacterized protein); CP533_5191 (Uncharacterized protein) -> Spliceosomal snRNP complex, and mRNA Splicing
